Pathway: Nicotinate and nicotinamide metabolism - Paracoccus mutanolyticus
KEGG pathway pmut00760
Organism: Paracoccus mutanolyticus (Prokaryotes > Bacteria > Alphaproteobacteria > Paracoccus)
Genes are placed on KEGG's reference pathway by orthology. The organism may not use every step.
Only part of this genome's gene assignments is listed here.
Class: Metabolism > Metabolism of cofactors and vitamins

Reactions
* Nicotinate D-ribonucleotide <=> Deamino-NAD+. ATP + Nicotinate D-ribonucleotide <=> Diphosphate + Deamino-NAD+ (R03005, EC 2.7.7.18). Catalysed by nicotinate-nucleotide adenylyltransferase: DPM13_19265.
* Deamino-NAD+ => NAD+. ATP + Deamino-NAD+ + Ammonia <=> AMP + Diphosphate + NAD+ (R00189, EC 6.3.1.5). Catalysed by NAD+ synthase: nadE (DPM13_07245).
* Succinate semialdehyde => Succinate. Succinate semialdehyde + NAD+ + H2O <=> Succinate + NADH + H+ (R00713, EC 1.2.1.16). Catalysed by succinate-semialdehyde dehydrogenase / glutarate-semialdehyde dehydrogenase: DPM13_10885.
* Succinate semialdehyde => Succinate. Succinate semialdehyde + NADP+ + H2O <=> Succinate + NADPH + H+ (R00714, EC 1.2.1.16, 1.2.1.79). Catalysed by succinate-semialdehyde dehydrogenase / glutarate-semialdehyde dehydrogenase: DPM13_10885.
* Nicotinate D-ribonucleotide <=> Nicotinate. Nicotinate D-ribonucleotide + Diphosphate + ADP + Orthophosphate <=> Nicotinate + 5-Phospho-alpha-D-ribose 1-diphosphate + ATP + H2O + H+ (R01724, EC 6.3.4.21). Catalysed by nicotinate phosphoribosyltransferase: pncB (DPM13_05670).
* Nicotinate D-ribonucleotide => Nicotinate D-ribonucleoside. Nicotinate D-ribonucleotide + H2O <=> Nicotinate D-ribonucleoside + Orthophosphate (R03346, EC 3.1.3.5). Catalysed by 5'/3'-nucleotidase: DPM13_08465; 5'-nucleotidase / UDP-sugar diphosphatase: DPM13_02870.
* Nicotinate D-ribonucleoside <=> Nicotinate. Nicotinate D-ribonucleoside + Orthophosphate <=> Nicotinate + alpha-D-Ribose 1-phosphate + H+ (R02295, EC 2.4.2.1). Catalysed by purine-nucleoside phosphorylase: DPM13_11550.
* Deamino-NAD+ => Nicotinate D-ribonucleotide. Deamino-NAD+ + H2O <=> AMP + Nicotinate D-ribonucleotide (R03004, EC 3.6.1.9). Catalysed by nucleoside triphosphate diphosphatase: DPM13_16555.
* Nicotinamide => Nicotinate. Nicotinamide + H2O <=> Nicotinate + Ammonia (R01268, EC 3.5.1.19). Catalysed by nicotinamidase/pyrazinamidase: DPM13_05675.
* NAD+ => Nicotinamide D-ribonucleotide. NAD+ + H2O <=> AMP + Nicotinamide D-ribonucleotide (R00103, EC 3.6.1.9). Catalysed by nucleoside triphosphate diphosphatase: DPM13_16555.
* Nicotinamide D-ribonucleotide <=> NAD+. ATP + Nicotinamide D-ribonucleotide <=> Diphosphate + NAD+ (R00137, EC 2.7.7.18). Catalysed by nicotinate-nucleotide adenylyltransferase: DPM13_19265.
* NAD+ => Nicotinamide. NAD+ + Histone N6-acetyl-L-lysine + H2O <=> Nicotinamide + Histone-L-lysine + O-Acetyl-ADP-ribose + H+ (R10633, EC 2.3.1.286). Catalysed by NAD-dependent protein deacetylase/lipoamidase: DPM13_13380.
* NAD+ => Nicotinamide. NAD+ + Protein N6-acetyl-L-lysine + H2O <=> Nicotinamide + Protein lysine + O-Acetyl-ADP-ribose + H+ (R10634, EC 2.3.1.286). Catalysed by NAD-dependent protein deacetylase/lipoamidase: DPM13_13380.
* NAD+ <=> NADP+. NADPH + NAD+ + H+ <=> NADP+ + NADH + H+ (R13176, EC 7.1.1.1). Catalysed by proton-translocating NAD(P)+ transhydrogenase subunit alpha: DPM13_01755.
* Nicotinamide D-ribonucleotide => Nicotinate D-ribonucleotide. Nicotinamide D-ribonucleotide + H2O <=> Nicotinate D-ribonucleotide + Ammonia (R02322, EC 3.5.1.42). Catalysed by nicotinamide-nucleotide amidase: DPM13_00195.
* Nicotinamide D-ribonucleotide => Nicotinamide-beta-riboside. Nicotinamide D-ribonucleotide + H2O <=> Nicotinamide-beta-riboside + Orthophosphate (R02323, EC 3.1.3.5). Catalysed by 5'/3'-nucleotidase: DPM13_08465; 5'-nucleotidase / UDP-sugar diphosphatase: DPM13_02870.
* Nicotinamide-beta-riboside <=> Nicotinamide. Nicotinamide-beta-riboside + Orthophosphate <=> Nicotinamide + alpha-D-Ribose 1-phosphate (R02294, EC 2.4.2.1). Catalysed by purine-nucleoside phosphorylase: DPM13_11550.
